DRD1: predicted functional interactions
Reactome functional interaction network. Organism: Homo sapiens.

DRD1 has a predicted functional interaction (classifier score) with DRD3 (0.90), GHSR (0.91).